A KEGG organism pathway
Organism: Paenibacillus odorifer (Prokaryotes > Bacteria > Bacilli > Paenibacillus)
Genes are placed on KEGG's reference pathway by orthology. The organism may not use every step.

Reaction sequence 1:
(1) D-Glyceraldehyde 3-phosphate + Pyruvate <=> 1-Deoxy-D-xylulose 5-phosphate. Pyruvate + D-Glyceraldehyde 3-phosphate <=> 1-Deoxy-D-xylulose 5-phosphate + CO2 (R05636, EC 2.2.1.7). Catalysed by 1-deoxy-D-xylulose-5-phosphate synthase: PODO_21530.
(2) 1-Deoxy-D-xylulose 5-phosphate => 2-C-Methyl-D-erythritol 4-phosphate. 2-C-Methyl-D-erythritol 4-phosphate + NADP+ <=> 1-Deoxy-D-xylulose 5-phosphate + NADPH + H+ (R05688, EC 1.1.1.267). Catalysed by 1-deoxy-D-xylulose-5-phosphate reductoisomerase: PODO_18280.
(3) 2-C-Methyl-D-erythritol 4-phosphate => 4-(Cytidine 5'-diphospho)-2-C-methyl-D-erythritol. 2-C-Methyl-D-erythritol 4-phosphate + CTP <=> 4-(Cytidine 5'-diphospho)-2-C-methyl-D-erythritol + Diphosphate (R05633, EC 2.7.7.60). Catalysed by 2-C-methyl-D-erythritol 4-phosphate cytidylyltransferase: PODO_27935.
(4) 4-(Cytidine 5'-diphospho)-2-C-methyl-D-erythritol => 2-Phospho-4-(cytidine 5'-diphospho)-2-C-methyl-D-erythritol. 4-(Cytidine 5'-diphospho)-2-C-methyl-D-erythritol + ATP <=> 2-Phospho-4-(cytidine 5'-diphospho)-2-C-methyl-D-erythritol + ADP (R05634, EC 2.7.1.148). Catalysed by 4-diphosphocytidyl-2-C-methyl-D-erythritol kinase: ipk (PODO_00225).
(5) 2-Phospho-4-(cytidine 5'-diphospho)-2-C-methyl-D-erythritol => 2-C-Methyl-D-erythritol 2,4-cyclodiphosphate. 2-Phospho-4-(cytidine 5'-diphospho)-2-C-methyl-D-erythritol <=> 2-C-Methyl-D-erythritol 2,4-cyclodiphosphate + CMP (R05637, EC 4.6.1.12). Catalysed by 2-C-methyl-D-erythritol 2,4-cyclodiphosphate synthase: PODO_27930.
(6) 2-C-Methyl-D-erythritol 2,4-cyclodiphosphate => 1-Hydroxy-2-methyl-2-butenyl 4-diphosphate. 2-C-Methyl-D-erythritol 2,4-cyclodiphosphate + 2 Reduced ferredoxin <=> 1-Hydroxy-2-methyl-2-butenyl 4-diphosphate + H2O + 2 Oxidized ferredoxin (R08689, EC 1.17.7.1). Catalysed by (E)-4-hydroxy-3-methylbut-2-enyl-diphosphate synthase: PODO_24765. Alternatively: 1-Hydroxy-2-methyl-2-butenyl 4-diphosphate + H2O + Oxidized flavodoxin <=> 2-C-Methyl-D-erythritol 2,4-cyclodiphosphate + Reduced flavodoxin (R10859, EC 1.17.7.3). Catalysed by (E)-4-hydroxy-3-methylbut-2-enyl-diphosphate synthase: PODO_24765.
(7) 1-Hydroxy-2-methyl-2-butenyl 4-diphosphate => Isopentenyl diphosphate. 1-Hydroxy-2-methyl-2-butenyl 4-diphosphate + 2 Reduced ferredoxin + 2 H+ <=> Isopentenyl diphosphate + 2 Oxidized ferredoxin + H2O (R05884, EC 1.17.7.4). Catalysed by 4-hydroxy-3-methylbut-2-en-1-yl diphosphate reductase: PODO_08520.
(8) Isopentenyl diphosphate <=> Dimethylallyl diphosphate (R01123, EC 5.3.3.2). Catalysed by isopentenyl-diphosphate Delta-isomerase: PODO_28850.

Reaction sequence 2:
(1) Dimethylallyl diphosphate + Isopentenyl diphosphate => Geranyl diphosphate. Dimethylallyl diphosphate + Isopentenyl diphosphate <=> Diphosphate + Geranyl diphosphate (R01658, EC 2.5.1.1). Catalysed by geranylgeranyl diphosphate synthase, type II: PODO_21535.
(2) Geranyl diphosphate + Isopentenyl diphosphate => trans,trans-Farnesyl diphosphate. Geranyl diphosphate + Isopentenyl diphosphate <=> Diphosphate + trans,trans-Farnesyl diphosphate (R02003, EC 2.5.1.10). Catalysed by geranylgeranyl diphosphate synthase, type II: PODO_21535.
(3) trans,trans-Farnesyl diphosphate + Isopentenyl diphosphate => Geranylgeranyl diphosphate. trans,trans-Farnesyl diphosphate + Isopentenyl diphosphate <=> Diphosphate + Geranylgeranyl diphosphate (R02061, EC 2.5.1.29). Catalysed by geranylgeranyl diphosphate synthase, type II: PODO_21535.

Further reactions:
  Acetyl-CoA <=> Acetoacetyl-CoA. 2 Acetyl-CoA <=> CoA + Acetoacetyl-CoA (R00238, EC 2.3.1.9). Catalysed by acetyl-CoA C-acetyltransferase: PODO_06080.
  trans-Anhydromevalonate 5-phosphate => Isopentenyl phosphate. trans-Anhydromevalonate 5-phosphate <=> Isopentenyl phosphate + CO2 (R12895, EC 4.1.1.126). Catalysed by flavin prenyltransferase: PODO_20635.
  1-Hydroxy-2-methyl-2-butenyl 4-diphosphate => Dimethylallyl diphosphate. Dimethylallyl diphosphate + 2 Oxidized ferredoxin + H2O <=> 1-Hydroxy-2-methyl-2-butenyl 4-diphosphate + 2 Reduced ferredoxin + 2 H+ (R08210, EC 1.17.7.4). Catalysed by 4-hydroxy-3-methylbut-2-en-1-yl diphosphate reductase: PODO_08520.
  trans,trans-Farnesyl diphosphate => di-trans,poly-cis-Undecaprenyl diphosphate. trans,trans-Farnesyl diphosphate + 8 Isopentenyl diphosphate <=> di-trans,poly-cis-Undecaprenyl diphosphate + 8 Diphosphate (R06447, EC 2.5.1.31). Catalysed by undecaprenyl diphosphate synthase: PODO_18290.
  trans,trans-Farnesyl diphosphate => all-trans-Heptaprenyl diphosphate. trans,trans-Farnesyl diphosphate + 4 Isopentenyl diphosphate <=> all-trans-Heptaprenyl diphosphate + 4 Diphosphate (R09247, EC 2.5.1.30). Catalysed by heptaprenyl diphosphate synthase component 1: PODO_20650; heptaprenyl diphosphate synthase component 2: PODO_20625.

The pathway described above: Terpenoid backbone biosynthesis - Paenibacillus odorifer
KEGG pathway pod00900
Class: Metabolism > Metabolism of terpenoids and polyketides

Modules complete in this genome:
  C10-C20 isoprenoid biosynthesis, bacteria (M00364)
  C5 isoprenoid biosynthesis, non-mevalonate pathway (M00096)
